Terpenoid backbone biosynthesis - Euwallacea similis
KEGG pathway esim00900
Organism: Euwallacea similis (Eukaryotes > Animals > Insects > Coleoptera)
The steps and any description are KEGG's general ones. This genome's genes are matched to them by orthology.
Class: Metabolism > Metabolism of terpenoids and polyketides

C5 isoprenoid biosynthesis, mevalonate pathway (module M00095, complete in this genome):
1. Acetyl-CoA <=> Acetoacetyl-CoA. 2 Acetyl-CoA <=> CoA + Acetoacetyl-CoA (R00238, EC 2.3.1.9). Catalysed by acetyl-CoA C-acetyltransferase: Acat2 (136409374), Acat1 (136420173).
2. Acetoacetyl-CoA + Acetyl-CoA => (S)-3-Hydroxy-3-methylglutaryl-CoA. (S)-3-Hydroxy-3-methylglutaryl-CoA + CoA <=> Acetyl-CoA + H2O + Acetoacetyl-CoA (R01978, EC 2.3.3.10). Catalysed by hydroxymethylglutaryl-CoA synthase: Hmgs (136410919).
3. (S)-3-Hydroxy-3-methylglutaryl-CoA => (R)-Mevalonate. (R)-Mevalonate + CoA + 2 NADP+ <=> (S)-3-Hydroxy-3-methylglutaryl-CoA + 2 NADPH + 2 H+ (R02082, EC 1.1.1.34). Catalysed by hydroxymethylglutaryl-CoA reductase (NADPH): 136417287, 136419753.
4. (R)-Mevalonate => (R)-5-Phosphomevalonate. ATP + (R)-Mevalonate <=> ADP + (R)-5-Phosphomevalonate (R02245, EC 2.7.1.36). Catalysed by mevalonate kinase: Mvk (136416587).
5. (R)-5-Phosphomevalonate => (R)-5-Diphosphomevalonate. ATP + (R)-5-Phosphomevalonate <=> ADP + (R)-5-Diphosphomevalonate (R03245, EC 2.7.4.2). Catalysed by phosphomevalonate kinase: Pmvk (136408871).
6. (R)-5-Diphosphomevalonate => Isopentenyl diphosphate. ATP + (R)-5-Diphosphomevalonate <=> ADP + Orthophosphate + Isopentenyl diphosphate + CO2 (R01121, EC 4.1.1.33). Catalysed by diphosphomevalonate decarboxylase: Mvd (136411694).
7. Isopentenyl diphosphate <=> Dimethylallyl diphosphate (R01123, EC 5.3.3.2). Catalysed by isopentenyl-diphosphate Delta-isomerase: 136419458, 136419990.

C10-C20 isoprenoid biosynthesis, non-plant eukaryotes (module M00367, complete in this genome):
1. Dimethylallyl diphosphate + Isopentenyl diphosphate => Geranyl diphosphate. Dimethylallyl diphosphate + Isopentenyl diphosphate <=> Diphosphate + Geranyl diphosphate (R01658, EC 2.5.1.1). Catalysed by farnesyl diphosphate synthase: 136410789, 136410987; geranylgeranyl diphosphate synthase, type III: qm (136413836).
2. Geranyl diphosphate + Isopentenyl diphosphate => trans,trans-Farnesyl diphosphate. Geranyl diphosphate + Isopentenyl diphosphate <=> Diphosphate + trans,trans-Farnesyl diphosphate (R02003, EC 2.5.1.10). Catalysed by farnesyl diphosphate synthase: 136410789, 136410987; geranylgeranyl diphosphate synthase, type III: qm.
3. trans,trans-Farnesyl diphosphate + Isopentenyl diphosphate => Geranylgeranyl diphosphate. trans,trans-Farnesyl diphosphate + Isopentenyl diphosphate <=> Diphosphate + Geranylgeranyl diphosphate (R02061, EC 2.5.1.29). Catalysed by geranylgeranyl diphosphate synthase, type III: qm.

Further reactions:
* trans,trans-Farnesyl diphosphate => ditrans,polycis-Polyprenyl diphosphate. trans,trans-Farnesyl diphosphate + n Isopentenyl diphosphate <=> ditrans,polycis-Polyprenyl diphosphate + n Diphosphate (R05556, EC 2.5.1.87). Catalysed by ditrans,polycis-polyprenyl diphosphate synthase: 136413932; dehydrodolichyl diphosphate syntase complex subunit NUS1: 136415879.
* trans,trans-Farnesyl diphosphate => di-trans,poly-cis-Undecaprenyl diphosphate. trans,trans-Farnesyl diphosphate + 8 Isopentenyl diphosphate <=> di-trans,poly-cis-Undecaprenyl diphosphate + 8 Diphosphate (R06447, EC 2.5.1.31). Catalysed by undecaprenyl diphosphate synthase: 136412406.
* (2E,6E)-Farnesol <=> 2-trans,6-trans-Farnesal. (2E,6E)-Farnesol + NADP+ <=> 2-trans,6-trans-Farnesal + NADPH + H+ (R03264, EC 1.1.1.216). Catalysed by NADP+-dependent farnesol dehydrogenase: 136409471, 136409541, 136412358, 136412767, 136417395, 136419624.
* trans,trans-Farnesyl diphosphate => all-trans-Octaprenyl diphosphate. trans,trans-Farnesyl diphosphate + 5 Isopentenyl diphosphate <=> all-trans-Octaprenyl diphosphate + 5 Diphosphate (R09248, EC 2.5.1.90). Catalysed by octaprenyl-diphosphate synthase: 136412500.
* trans,trans-Farnesyl diphosphate => all-trans-Decaprenyl diphosphate. trans,trans-Farnesyl diphosphate + 7 Isopentenyl diphosphate <=> all-trans-Decaprenyl diphosphate + 7 Diphosphate (R09249, EC 2.5.1.91). Catalysed by decaprenyl-diphosphate synthase subunit 1: qless (136408812); decaprenyl-diphosphate synthase subunit 2: Pdss2 (136419532), 136419533.
* trans,trans-Farnesyl diphosphate => S-Farnesyl protein. trans,trans-Farnesyl diphosphate + Protein-cysteine <=> S-Farnesyl protein + Diphosphate (R09844, EC 2.5.1.58). Catalysed by protein farnesyltransferase subunit beta: Fntb (136414636); protein farnesyltransferase/geranylgeranyltransferase type-1 subunit alpha: Fnta (136408834).
* S-Farnesyl protein => Protein C-terminal S-farnesyl-L-cysteine. S-Farnesyl protein + H2O <=> Protein C-terminal S-farnesyl-L-cysteine + Peptide (R09845, EC 3.4.24.84). Catalysed by STE24 endopeptidase: 136412101; intramembrane prenyl-peptidase: Sras (136408682).
* Protein C-terminal S-farnesyl-L-cysteine => Protein C-terminal S-farnesyl-L-cysteine methyl ester. S-Adenosyl-L-methionine + Protein C-terminal S-farnesyl-L-cysteine <=> S-Adenosyl-L-homocysteine + Protein C-terminal S-farnesyl-L-cysteine methyl ester (R04496, EC 2.1.1.100). Catalysed by protein-S-isoprenylcysteine O-methyltransferase: ste14 (136414061).

Modules complete in this genome:
* C10-C20 isoprenoid biosynthesis, non-plant eukaryotes (M00367)
* C5 isoprenoid biosynthesis, mevalonate pathway (M00095)
